A KEGG organism pathway
Organism: Streptomyces glaucescens (Prokaryotes > Bacteria > Actinomycetota > Streptomyces)
Derived from the reference map by orthology, which does not show that the pathway is active here.

## Genes
SGLAU_05590: D-alanyl-D-alanine dipeptidase [K08641; EC 3.4.13.22]
ddl (SGLAU_23950): D-alanine-D-alanine ligase [K01921; EC 6.3.2.4]
alr (SGLAU_20345): Alanine racemase [K01775; EC 5.1.1.1]
murF (SGLAU_09490): putative UDP-N-acetylmuramoyl-tripeptide-D-alanyl-D-alanine ligase [K01929; EC 6.3.2.10]
mraY (SGLAU_09485): Phospho-N-acetylmuramoyl-pentapeptide-transferase [K01000; EC 2.7.8.13]
murG (SGLAU_09470): UDP-N-acetylglucosamine-N-acetylmuramyl-(pentapeptide) pyrophosphoryl-undecaprenol N-acetylglucosamine transferase [K02563; EC 2.4.1.227]
SGLAU_10210: hypothetical protein [K18353]

Name of this pathway: Vancomycin resistance - Streptomyces glaucescens
KEGG pathway sgu01502
Class: Human Diseases > Drug resistance: antimicrobial
